1,6-anhydro-N-acetylmuramate degradation in Bordetella genomosp. 11

Class: Amino-sugar metabolism. Proteins placed by automatic annotation (unreviewed entries).

Member: anhydro-N-acetylmuramic acid kinase (EC 2.7.1.170). Genes: anmK (CAL28_25235, A0A261UKS2)
  1,6-anhydro-N-acetyl-beta-muramate + ATP + H2O = N-acetyl-D-muramate 6-phosphate + ADP + H(+) [RHEA:24952]
